One subsystem of EMBL GEMs Sphingorhabdus marina DSM 22363, a genome-scale metabolic model of Sphingorhabdus marina DSM 22363: 4 reactions and 2 genes.
The model file names no subsystems; reactions are grouped by the subsystem or pathway that their identifiers have in BiGG, VMH, KEGG or MetaCyc, so a group may be only a fragment of its pathway.

- 3-(4-Hydroxyphenyl)pyruvate + O2 => CO2 + Homogentisate in the cytosol. 4 Hydroxyphenylpyruvateoxygen oxidoreductase (EC 1.13.11.27), encoded by WP_074203860.1.
- O2 + Homogentisate => H+ + 4 Maleylacetoacetate in the cytosol. Homogentisateoxygen 1 2 oxidoreductase  decyclizing (EC 1.13.11.5), no gene assigned.
- 4 Maleylacetoacetate => 4 Fumarylacetoacetate in the cytosol. Maleylacetoacetate isomerase (EC 5.2.1.2), encoded by WP_074206471.1.
- H2O + 4 Fumarylacetoacetate => Acetoacetate + Fumarate + H+ in the cytosol. Fumarylacetoacetase (EC 3.7.1.2), no gene assigned.

Genes: WP_074203860.1, WP_074206471.1

Subsystem: Tyrosine metabolism